EMBL GEMs Parvularcula oceani JLT2013: Tyrosine metabolism
Organism: Parvularcula oceani JLT2013
5 reactions and 4 genes.
The model file names no subsystems; reactions are grouped by the subsystem or pathway that their identifiers have in BiGG, VMH, KEGG or MetaCyc, so a group may be only a fragment of its pathway.

reaction | equation | compartment | EC | gene rule | PMID
34HPPOR: 4 Hydroxyphenylpyruvateoxygen oxidoreductase | 3-(4-Hydroxyphenyl)pyruvate + O2 => CO2 + Homogentisate | cytosol | 1.13.11.27 | WP_031554043.1 | -
HGNTOR: Homogentisateoxygen 1 2 oxidoreductase  decyclizing | O2 + Homogentisate => H+ + 4 Maleylacetoacetate | cytosol | 1.13.11.5 | - | -
MACACI: Maleylacetoacetate isomerase | 4 Maleylacetoacetate => 4 Fumarylacetoacetate | cytosol | 5.2.1.2 | WP_031555388.1 | -
FUMAC: Fumarylacetoacetase | H2O + 4 Fumarylacetoacetate => Acetoacetate + Fumarate + H+ | cytosol | 3.7.1.2 | - | -
HHDDI: 2-hydroxyhepta-2,4-diene-1,7-dioate isomerase | 2-Hydroxyhepta-2-4-dienedioate <=> 2-Oxohept-3-ene-1,7-dioate | cytosol | - | WP_031554898.1 or WP_031555390.1 | -

Genes: WP_031554043.1, WP_031554898.1, WP_031555390.1, WP_031555388.1